IMP biosynthesis via de novo pathway in Syncephalis pseudoplumigaleata

Class: Purine metabolism. Proteins placed by automatic annotation (unreviewed entries).

Sub-pathway: 5-amino-1-(5-phospho-D-ribosyl)imidazole-4-carboxylate from 5-amino-1-(5-phospho-D-ribosyl)imidazole (carboxylase route)
Step 1 of 1: phosphoribosylaminoimidazole carboxylase (EC 4.1.1.21). Genes: SYNPS1DRAFT_16659 (A0A4P9YXZ4)
  5-amino-1-(5-phospho-D-ribosyl)imidazole-4-carboxylate + H(+) = 5-amino-1-(5-phospho-beta-D-ribosyl)imidazole + CO2 [RHEA:10792]

Sub-pathway: 5-amino-1-(5-phospho-D-ribosyl)imidazole-4-carboxamide from 5-amino-1-(5-phospho-D-ribosyl)imidazole-4-carboxylate
Step 1 of 2: phosphoribosylaminoimidazolesuccinocarboxamide synthase (EC 6.3.2.6). Genes: SYNPS1DRAFT_20425 (A0A4P9Z710)
  5-amino-1-(5-phospho-D-ribosyl)imidazole-4-carboxylate + L-aspartate + ATP = (2S)-2-[5-amino-1-(5-phospho-beta-D-ribosyl)imidazole-4-carboxamido]succinate + ADP + phosphate + 2 H(+) [RHEA:22628]
Step 2 of 2: adenylosuccinate lyase (EC 4.3.2.2). Genes: SYNPS1DRAFT_24374 (A0A4P9YUU7)
  N(6)-(1,2-dicarboxyethyl)-AMP = fumarate + AMP [RHEA:16853]
  (2S)-2-[5-amino-1-(5-phospho-beta-D-ribosyl)imidazole-4-carboxamido]succinate = 5-amino-1-(5-phospho-beta-D-ribosyl)imidazole-4-carboxamide + fumarate [RHEA:23920]
Step 2 of 2: adenylosuccinate lyase (EC 4.3.2.2). Genes: SYNPS1DRAFT_11520 (A0A4P9Z6Y9)
  (2S)-2-[5-amino-1-(5-phospho-beta-D-ribosyl)imidazole-4-carboxamido]succinate = 5-amino-1-(5-phospho-beta-D-ribosyl)imidazole-4-carboxamide + fumarate [RHEA:23920]
  N(6)-(1,2-dicarboxyethyl)-AMP = fumarate + AMP [RHEA:16853]

Sub-pathway: N(1)-(5-phospho-D-ribosyl)glycinamide from 5-phospho-alpha-D-ribose 1-diphosphate
Step 1 of 2: amidophosphoribosyltransferase (EC 2.4.2.14). Genes: SYNPS1DRAFT_13073 (A0A4P9Z690)
  5-phospho-beta-D-ribosylamine + L-glutamate + diphosphate = 5-phospho-alpha-D-ribose 1-diphosphate + L-glutamine + H2O [RHEA:14905]

Not placed at a step:
Other members. Genes: SYNPS1DRAFT_12089 (A0A4V1J2A0)
